AGORA2 Rahnella aquatilis CIP 78 65 ATCC 33071: Butanoate metabolism
Organism: Rahnella aquatilis CIP 78 65 ATCC 33071
9 reactions and 11 genes.

1. acetolactate decarboxylase, EC 4.1.1.5
   (S)-2-Acetolactate + proton -> (R)-Acetoin + Carbon dioxide  (cytosol)
   Genes: RAHAQ2_RS19065
   MetaNetX MNXR79588

2. acetoin dehydrogenase complex, EC 2.3.1.190
   (R)-Acetoin + Coenzyme A + Nicotinamide adenine dinucleotide <-> Acetaldehyde + Acetyl-CoA + proton + Nicotinamide adenine dinucleotide - reduced  (cytosol)
   MetaNetX MNXR9077

3. R R butanediol dehydrogenase, EC 1.1.1.4
   R R 2 3 Butanediol + Nicotinamide adenine dinucleotide <-> (R)-Acetoin + proton + Nicotinamide adenine dinucleotide - reduced  (cytosol)
   Genes: RAHAQ2_RS23980
   MetaNetX MNXR79587

4. acyl-CoA dehydrogenase (butanoyl-CoA), EC 1.3.8.1
   crotonoyl-CoA(4-) + proton + Nicotinamide adenine dinucleotide - reduced <-> Butanoyl-CoA + Nicotinamide adenine dinucleotide  (cytosol)
   Genes: RAHAQ2_RS04920
   MetaNetX MNXR410

5. (R)-3-Hydroxybutanoate:NAD+ oxidoreductase, EC 1.1.1.30
   (R)-3-hydroxybutyrate + Nicotinamide adenine dinucleotide <-> Acetoacetate + proton + Nicotinamide adenine dinucleotide - reduced  (cytosol)
   Genes: RAHAQ2_RS08695
   MetaNetX MNXR943

6. acetoacetyl-CoA reductase reversible
   Acetoacetyl-CoA + proton + Nicotinamide adenine dinucleotide phosphate - reduced -> (S)-3-hydroxybutanoyl-CoA(4-) + Nicotinamide adenine dinucleotide phosphate  (cytosol)
   Genes: RAHAQ2_RS10145

7. (S)-3-Hydroxybutanoyl-coa[c] 3-epimerase, EC 5.1.2.3
   (S)-3-hydroxybutanoyl-CoA(4-) <-> (R)-3-hydroxybutanoyl-CoA(4-)  (cytosol)
   Genes: RAHAQ2_RS20540 or RAHAQ2_RS06165
   MetaNetX MNXR6494

8. succinate-semialdehyde dehydrogenase (NAD), reversible, EC 1.2.1.16, 1.2.1.24
   Water + Nicotinamide adenine dinucleotide + Succinic semialdehyde <-> 2 proton + Nicotinamide adenine dinucleotide - reduced + Succinate  (cytosol)
   Genes: RAHAQ2_RS24340 or RAHAQ2_RS22795 or RAHAQ2_RS14930
   MetaNetX MNXR4909

9. succinate-semialdehyde dehydrogenase (NADP), reversible, EC 1.2.1.16
   Water + Nicotinamide adenine dinucleotide phosphate + Succinic semialdehyde <-> 2 proton + Nicotinamide adenine dinucleotide phosphate - reduced + Succinate  (cytosol)
   Genes: RAHAQ2_RS22795 or RAHAQ2_RS14930 or RAHAQ2_RS19740
   MetaNetX MNXR4910

Genes: RAHAQ2_RS20540, RAHAQ2_RS06165, RAHAQ2_RS19065, RAHAQ2_RS04920, RAHAQ2_RS08695, RAHAQ2_RS23980, RAHAQ2_RS10145, RAHAQ2_RS24340, RAHAQ2_RS22795, RAHAQ2_RS14930, RAHAQ2_RS19740